Pathway: Acarbose and validamycin biosynthesis - Neotabrizicola shimadae
KEGG pathway nsm00525
Organism: Neotabrizicola shimadae (Prokaryotes > Bacteria > Alphaproteobacteria > Neotabrizicola)
The steps and any description are KEGG's general ones. This genome's genes are matched to them by orthology.
Class: Metabolism > Biosynthesis of other secondary metabolites

## Reactions
* D-Glucose 1-phosphate => dTDP-glucose. dTTP + D-Glucose 1-phosphate <=> Diphosphate + dTDP-glucose (R02328, EC 2.7.7.24). Catalysed by glucose-1-phosphate thymidylyltransferase: rfbA (JO391_14895).
* dTDP-glucose => dTDP-4-oxo-6-deoxy-D-glucose. dTDP-glucose <=> dTDP-4-oxo-6-deoxy-D-glucose + H2O (R06513, EC 4.2.1.46). Catalysed by dTDP-glucose 4,6-dehydratase: rfbB (JO391_14905).
